Protein homeostasis > proteolysis > threonine-type peptidase activities > T3-class gamma-glutamyl transpeptidase (GGT)
Carpinus fangiana, MapMan bin assignment (PLAZA 5.0)

Identifier: 19.4.4.1
Parent bin: Protein homeostasis > proteolysis > threonine-type peptidase activities

Genes assigned to this bin (3):
- Cfa002732
- Cfa003150
- Cfa026711
